XMP biosynthesis via salvage pathway in Desulfopila aestuarii DSM 18488

Class: Purine metabolism. Proteins placed by automatic annotation (unreviewed entries).

Other members. Genes: SAMN02745220_02777 (A0A1M7Y9H6)
